Pinene, camphor and geraniol degradation - Lysinibacillus pakistanensis
KEGG pathway lpak00907
Organism: Lysinibacillus pakistanensis (Prokaryotes > Bacteria > Bacilli > Lysinibacillus)
Derived from the reference map by orthology, which does not show that the pathway is active here.
Class: Metabolism > Metabolism of terpenoids and polyketides

Reactions:
- 3-Hydroxy-3-(4-methylpent-3-en-1-yl)glutaryl-CoA => 7-Methyl-3-oxo-6-octenoyl-CoA. 3-Hydroxy-3-(4-methylpent-3-en-1-yl)glutaryl-CoA <=> 7-Methyl-3-oxo-6-octenoyl-CoA + Acetate (R08090, EC 4.1.3.4). Catalysed by hydroxymethylglutaryl-CoA lyase: GDS87_02365.
- 7-Methyl-3-oxo-6-octenoyl-CoA => 5-Methylhex-4-enoyl-CoA. 7-Methyl-3-oxo-6-octenoyl-CoA + CoA <=> 5-Methylhex-4-enoyl-CoA + Acetyl-CoA (R08091, EC 2.3.1.16). Catalysed by acetyl-CoA acyltransferase: GDS87_07490, GDS87_19490.
- 5-Methyl-3-oxo-4-hexenoyl-CoA => 3-Methylcrotonyl-CoA. 5-Methyl-3-oxo-4-hexenoyl-CoA + CoA <=> 3-Methylcrotonyl-CoA + Acetyl-CoA (R08095, EC 2.3.1.16). Catalysed by acetyl-CoA acyltransferase: GDS87_07490, GDS87_19490.
